Pathway: Quorum sensing - Microbacterium caowuchunii
KEGG pathway mcaw02024
Organism: Microbacterium caowuchunii (Prokaryotes > Bacteria > Actinomycetota > Microbacterium)
Genes are placed on KEGG's reference pathway by orthology. The organism may not use every step.
Class: Cellular Processes > Cellular community - prokaryotes

Quorum sensing (QS) is a regulatory system that allows bacteria to share information about cell density and adjust gene expression accordingly. All QS bacteria produce and release chemical signal molecules called autoinducers (AIs) that increase in concentration as a function of cell density. The most commonly studied AIs belong to one of the following three categories: acylated homoserine lactones, also referred to as AI-1, used by Gram-negative bacteria; peptide signals, used by Gram-positive bacteria; and AI-2, used by both Gram-negative and Gram-positive bacteria. QS can be divided into at least 4 steps: production of AIs by the bacterial cell; release of AIs, either actively or passively, into the surrounding environment; recognition of AIs by specific receptors; and leading to changes in gene regulation once they exceed a threshold concentration. The processes controlled by QS include virulence, competence, conjugation, antibiotic production, motility, sporulation, and biofilm formation.

Genes
* F6J84_11355: glycosyltransferase [K12990; EC 2.4.1.-]
* F6J84_09510: 3-deoxy-7-phosphoheptulonate synthase class II [K01626; EC 2.5.1.54]
* F6J84_10575: chorismate-binding protein [K13063; EC 2.6.1.86]
* F6J84_06500: response regulator [K07667]
* F6J84_01100: glutamate decarboxylase [K01580; EC 4.1.1.15]
* F6J84_01570: glutamate decarboxylase [K01580; EC 4.1.1.15]
* F6J84_01095: amino acid permease [K20265]
* lsrF (F6J84_12500): 3-hydroxy-5-phosphonooxypentane-2,4-dione thiolase [K08321; EC 2.3.1.245]
* F6J84_06575: ABC transporter substrate-binding protein [K01999]
* F6J84_12155: ABC transporter substrate-binding protein [K01999]
* F6J84_14260: ABC transporter substrate-binding protein [K01999]
* F6J84_14610: ABC transporter substrate-binding protein [K01999]
* F6J84_12130: branched-chain amino acid ABC transporter permease [K01997]
* F6J84_14270: branched-chain amino acid ABC transporter permease [K01997]
* F6J84_14600: branched-chain amino acid ABC transporter permease [K01997]
* F6J84_12135: branched-chain amino acid ABC transporter permease [K01998]
* F6J84_14265: branched-chain amino acid ABC transporter permease [K01998]
* F6J84_14605: branched-chain amino acid ABC transporter permease [K01998]
* F6J84_12140: ABC transporter ATP-binding protein [K01995]
* F6J84_14280: ABC transporter ATP-binding protein [K01995]
* F6J84_14590: ABC transporter ATP-binding protein [K01995]
* F6J84_12145: ABC transporter ATP-binding protein [K01996]
* F6J84_14275: ABC transporter ATP-binding protein [K01996]
* F6J84_14595: ABC transporter ATP-binding protein [K01996]
* F6J84_00600: LPXTG cell wall anchor domain-containing protein [K20276]
* F6J84_06175: long-chain fatty acid--CoA ligase [K01897; EC 6.2.1.3]
* F6J84_06955: AMP-binding protein [K01897; EC 6.2.1.3]
* F6J84_09525: long-chain fatty acid--CoA ligase [K01897; EC 6.2.1.3]
* F6J84_14615: long-chain fatty acid--CoA ligase [K01897; EC 6.2.1.3]
* F6J84_14725: AMP-binding protein [K01897; EC 6.2.1.3]
* ribD (F6J84_11685): bifunctional diaminohydroxyphosphoribosylaminopyrimidine deaminase/5-amino-6-(5-phosphoribosylamino)uracil reductase RibD [K11752; EC 3.5.4.26, 1.1.1.193]
* F6J84_04130: DMT family transporter [K09936]
* F6J84_05580: ABC transporter substrate-binding protein [K15580]
* F6J84_05585: ABC transporter permease [K15581]
* F6J84_05590: ABC transporter permease [K15582]
* F6J84_05595: ABC transporter ATP-binding protein [K10823, K15583]
* F6J84_01360: ABC transporter substrate-binding protein [K02035]
* F6J84_03160: ABC transporter substrate-binding protein [K02035]
* F6J84_06760: ABC transporter substrate-binding protein [K02035]
* F6J84_10875: ABC transporter substrate-binding protein [K02035]
* F6J84_13270: hypothetical protein [K02035]
* F6J84_14085: hypothetical protein [K02035]
* F6J84_15255: peptide ABC transporter substrate-binding protein [K02035]
* F6J84_01365: ABC transporter permease [K02033]
* F6J84_03165: ABC transporter permease [K02033]
* F6J84_06755: ABC transporter permease [K02033]
* F6J84_10880: ABC transporter permease [K02033]
* F6J84_13290: ABC transporter permease [K02033]
* F6J84_14105: ABC transporter permease [K02033]
* F6J84_14860: ABC transporter permease [K02033]
* F6J84_15250: ABC transporter permease [K02033]
* F6J84_01370: ABC transporter permease [K02034]
* F6J84_03170: ABC transporter permease [K02034]
* F6J84_06750: ABC transporter permease [K02034]
* F6J84_10885: ABC transporter permease [K02034]
* F6J84_13285: ABC transporter permease [K02034]
* F6J84_14100: ABC transporter permease [K02034]
* F6J84_14865: ABC transporter permease [K02034]
* F6J84_15245: ABC transporter permease [K02034]
* F6J84_01375: ABC transporter ATP-binding protein [K02031, K02032]
* F6J84_03175: ABC transporter ATP-binding protein [K02031]
* F6J84_06745: ABC transporter ATP-binding protein [K02031, K02032]
* F6J84_10890: ABC transporter ATP-binding protein [K02031]
* F6J84_13280: ABC transporter ATP-binding protein [K02031]
* F6J84_14095: ABC transporter ATP-binding protein [K02031]
* F6J84_14870: ABC transporter ATP-binding protein [K02031]
* F6J84_15240: ABC transporter ATP-binding protein [K02031, K02032]
* F6J84_03180: ATP-binding cassette domain-containing protein [K02032]
* F6J84_14090: ABC transporter ATP-binding protein [K02032]
* F6J84_14875: ABC transporter ATP-binding protein [K02032]
* F6J84_06105: YidC/Oxa1 family membrane protein insertase [K03217]
* yidC (F6J84_15345): membrane protein insertase YidC [K03217]
* secE (F6J84_03325): preprotein translocase subunit SecE [K03073]
* secG (F6J84_07250): preprotein translocase subunit SecG [K03075]
* secY (F6J84_02275): preprotein translocase subunit SecY [K03076]
* F6J84_07995: preprotein translocase subunit YajC [K03210]
* secA (F6J84_11080): preprotein translocase subunit SecA [K03070; EC 7.4.2.8]
* ftsY (F6J84_06735): signal recognition particle-docking protein FtsY [K03110]
* F6J84_06770: signal recognition particle protein [K03106; EC 3.6.5.4]
* F6J84_07475: hypothetical protein [K01114; EC 3.1.4.3]

Compounds on the reference map, across all species
Oxygen; Orthophosphate; Sulfate; Succinate semialdehyde; 4-Aminobutanoate; L-Noradrenaline; L-Adrenaline; L-Fucose; N-Butyryl-L-homoserine lactone; N-(3-Oxooctanoyl)homoserine lactone; N-Heptanoylhomoserine lactone; N-(3-Hydroxy-7-cis-tetradecenoyl)homoserine lactone; 2-Heptyl-3-hydroxy-quinolone; AI-2; 3',5'-Cyclic diGMP; CAI-1; N-Acyl-L-homoserine lactone; cis-11-Methyl-2-dodecenoic acid; 2-Heptyl-4(1H)-quinolone; N-(4-Coumaroyl)-L-homoserine lactone; (4S)-4-Hydroxy-5-phosphooxypentane-2,3-dione; N-(3-Hydroxybutanoyl)-L-homoserine lactone; N-Hexanoyl-L-homoserine lactone; N-(3-Oxohexanoyl)-L-homoserine lactone; N-Octanoyl-L-homoserine lactone; N-3-Hydroxyoctanoyl-L-homoserine lactone; N-3-Oxo-dodecanoyl-L-homoserine lactone; cis-2-Dodecenoic acid; AIP-1; CSP; CSP; Blp; SHP2; SHP3; cCF10; iCF10; cAD1; iAD1; ComX pheromone; PhrA pentapeptide; PhrC pentapeptide; PhrE pentapeptide; PhrF pentapeptide; PhrG pentapeptide; PhrH pentapeptide; PhrK pentapeptide; NprX peptide; PapR peptide; AIP-2; AIP-3; AIP-4; AgrD peptide; AgrD1 peptide; GBAP; R-THMF

Related pathways
* Flagellar assembly
